Pathway: Carbapenem biosynthesis - Nocardia seriolae
KEGG pathway nsr00332
Organism: Nocardia seriolae (Prokaryotes > Bacteria > Actinomycetota > Nocardia)
Genes are placed on KEGG's reference pathway by orthology. The organism may not use every step.
Class: Metabolism > Biosynthesis of other secondary metabolites

Carbapenems are broad-spectrum beta-lactam antibiotics, which are often considered as the antibiotics of last resort. A naturally occurring carbapenem, thienamycin, was first discovered in Streptomyces cattleya. This diagram shows how a simple carbapenem, carbapenem-3-carboxylate, is synthesized from malonyl-CoA and pyrroline-5-carboxylate. For structurally complex carbapenems, such as thienamycin, olivanic acid, epi-thienamycin and carbapenems of the OA-6129 group, uncertainty remains about the mechanism and timing for the inversion of the C-5 carbapenam bridgehead, the desaturation of the C-2/C-3 bond and the attachment of the C-2 and C-6 side chains.

## Reactions
  L-Glutamate => L-Glutamyl 5-phosphate. ATP + L-Glutamate <=> ADP + L-Glutamyl 5-phosphate (R00239, EC 2.7.2.11). Catalysed by glutamate 5-kinase: proB (NS506_06855).
  L-Glutamyl 5-phosphate => L-Glutamate 5-semialdehyde. L-Glutamate 5-semialdehyde + Orthophosphate + NADP+ <=> L-Glutamyl 5-phosphate + NADPH + H+ (R03313, EC 1.2.1.41). Catalysed by glutamate-5-semialdehyde dehydrogenase: proA (NS506_06765).
